Organism: Massilia violaceinigra. Proteins placed by automatic annotation (unreviewed entries).

Sub-pathway: L-glutamate 5-semialdehyde from L-glutamate
Step 1 of 2: glutamate 5-kinase (EC 2.7.2.11). Genes: proB (CR152_08600, A0A2D2DHW4)
  L-glutamate + ATP = L-glutamyl 5-phosphate + ADP [RHEA:14877]

Sub-pathway: L-proline from L-glutamate 5-semialdehyde
Step 1 of 1: pyrroline-5-carboxylate reductase (EC 1.5.1.2). Genes: proC (CR152_07635, A0A2D2DHE1)
  L-proline + NADP(+) = (S)-1-pyrroline-5-carboxylate + NADPH + 2 H(+) [RHEA:14109]
  L-proline + NAD(+) = (S)-1-pyrroline-5-carboxylate + NADH + 2 H(+) [RHEA:14105]

Pathway: L-proline biosynthesis (amino-acid biosynthesis) in Massilia violaceinigra.
